One subsystem of cokagem C.okamuranus carotenoid curated, a genome-scale metabolic model of Cladosiphon okamuranus: 5 reactions and 10 genes.

reaction | equation | compartment | EC | gene rule | PMID
1-deoxy-D-xylulose-5-phosphate synthase | pyruvate + D-glyceraldehyde 3-phosphate + H+ => CO2 + 1-deoxy-D-xylulose 5-phosphate | cytosol | - | (g7003.t1) or (g14829.t1) | -
1-deoxy-D-xylulose 5-phosphate:thiol sulfurtransferase | 1-deoxy-D-xylulose 5-phosphate + 2-iminoacetate + a thiocarboxy-[ThiS-Protein] => 2-[(2R,5Z)-2-carboxy-4-methylthiazol-5(2H)-ylidene]ethyl phosphate + 2 H2O + a ThiS sulfur-carrier protein | cytosol | - | g3297.t1 | -
2-iminoacetate synthase | S-adenosyl-L-methionine + L-tyrosine + NADPH => H+ + NADP+ + 2-iminoacetate + 4-methylphenol + 5'-deoxyadenosine + L-methionine | cytosol | - | g3297.t1 | -
cysteine :[Thil sulfur-protein cysteine] sulfurtransferase | an [L-cysteine desulfurase]-S-sulfanyl-L-cysteine + a [ThiI sulfur-carrier protein]-L-cysteine => an [L-cysteine desulfurase]-L-cysteine + a [ThiI sulfur-carrier protein]-S-sulfanyl-L-cysteine | cytosol | - | (g5904.t1) or (g10378.t1) or (g14379.t1) or (g15803.t1) or (g15803.t2) or (g7234.t1) or (g7599.t1) | -
L-cysteine:[protein cysteine] sulfurtransferase | an [L-cysteine desulfurase]-L-cysteine + L-cysteine => an [L-cysteine desulfurase]-S-sulfanyl-L-cysteine + L-alanine | cytosol | - | (g5904.t1) or (g10378.t1) or (g14379.t1) or (g15803.t1) or (g15803.t2) or (g7234.t1) or (g7599.t1) | -

Genes: g7003.t1, g14829.t1, g3297.t1, g5904.t1, g10378.t1, g14379.t1, g15803.t1, g15803.t2, g7234.t1, g7599.t1

Subsystem: thiazole component of thiamine diphosphate biosynthesis I